Protein biosynthesis > ribosome biogenesis > large ribosomal subunit (LSU) > LSU proteome > component RPP3
Brachypodium distachyon, MapMan bin assignment (PLAZA 5.0)

Identifier: 17.1.2.1.48
Parent bin: Protein biosynthesis > ribosome biogenesis > large ribosomal subunit (LSU) > LSU proteome

Genes assigned to this bin (1):
- LOC100846076 (60S acidic ribosomal protein P3)
